ABC transporters - Trichoderma reesei RUT C-30
KEGG pathway trr02010
Organism: Trichoderma reesei RUT C-30 (Eukaryotes > Fungi > Ascomycetes > Sordariomycetes)
Derived from the reference map by orthology, which does not show that the pathway is active here.
Class: Environmental Information Processing > Membrane transport

[Genes]
* M419DRAFT_129332: P-loop containing nucleoside triphosphate hydrolase protein [K05643]
* M419DRAFT_138024: putative ABC transporter [K05643]
* M419DRAFT_102110: ATP-dependent permease MDL2 [K05657]
* M419DRAFT_105822: P-loop containing nucleoside triphosphate hydrolase protein [K05658; EC 7.6.2.2]
* M419DRAFT_114328: ABC multidrug transporter Mdr1 [K05658; EC 7.6.2.2]
* M419DRAFT_11801: P-loop containing nucleoside triphosphate hydrolase protein [K05658; EC 7.6.2.2]
* M419DRAFT_126586: P-loop containing nucleoside triphosphate hydrolase protein [K05658; EC 7.6.2.2]
* M419DRAFT_33912: ABC transporter [K05658; EC 7.6.2.2]
* M419DRAFT_86938: ABC multidrug transporter [K05658; EC 7.6.2.2]
* M419DRAFT_90404: ABC multidrug transporter SitT [K05658; EC 7.6.2.2]
* M419DRAFT_97054: P-loop containing nucleoside triphosphate hydrolase protein [K05658; EC 7.6.2.2]
* M419DRAFT_138886: transporter ATM1 [K05662]
* M419DRAFT_11806: ABC transporter [K05665; EC 7.6.2.3]
* M419DRAFT_127038: P-loop containing nucleoside triphosphate hydrolase protein [K05665; EC 7.6.2.3]
* M419DRAFT_138235: ABC transporter family protein [K05665; EC 7.6.2.3]
* M419DRAFT_24703: ABC transporter [K05665; EC 7.6.2.3]
* M419DRAFT_25773: multidrug resistance-associated protein 1 [K05665; EC 7.6.2.3]
* M419DRAFT_106407: hypothetical protein [K15628; EC 7.6.2.4]
* M419DRAFT_141582: hypothetical protein [K15628; EC 7.6.2.4]
* M419DRAFT_106465: hypothetical protein [K05681]
* M419DRAFT_90048: ABC transporter [K05681]
* M419DRAFT_104881: ABC-2 type transporter [K08711]
* M419DRAFT_109810: ABC transporter ABCl1 [K08711]
* M419DRAFT_116127: ATP-binding cassette transporter ABC1 [K08711]
* M419DRAFT_73914: ABC transporter [K08711]
* M419DRAFT_75459: ABC transporter [K08711]
* M419DRAFT_78645: hypothetical protein [K08711]
